UDP-N-acetyl-alpha-D-glucosamine biosynthesis in Mus musculus

Class: Nucleotide-sugar biosynthesis. Proteins placed by automatic annotation (unreviewed entries).

Sub-pathway: N-acetyl-alpha-D-glucosamine 1-phosphate from alpha-D-glucosamine 6-phosphate (route I)
Step 1 of 2: glucosamine-phosphate N-acetyltransferase (EC 2.3.1.4). Genes: Gnpnat1 (Q3THZ8)
  D-glucosamine 6-phosphate + acetyl-CoA = N-acetyl-D-glucosamine 6-phosphate + CoA + H(+) [RHEA:10292]
Step 2 of 2: phosphoacetylglucosamine mutase (EC 5.4.2.3). Genes: Pgm3 (Q3TFH8)
  N-acetyl-alpha-D-glucosamine 1-phosphate = N-acetyl-D-glucosamine 6-phosphate [RHEA:23804]

Sub-pathway: alpha-D-glucosamine 6-phosphate from D-fructose 6-phosphate
Step 1 of 1: glucosamine-6-phosphate deaminase (EC 3.5.99.6). Genes: Gnpda2 (D3YWR1), Gnpda1 (D3Z0R5)
  alpha-D-glucosamine 6-phosphate + H2O = beta-D-fructose 6-phosphate + NH4(+) [RHEA:12172]
Step 1 of 1: glutamine--fructose-6-phosphate transaminase (isomerizing) (EC 2.6.1.16). Genes: Gfpt2 (Q3V0X4)
  D-fructose 6-phosphate + L-glutamine = D-glucosamine 6-phosphate + L-glutamate [RHEA:13237]

Not placed at a step:
Other members. Genes: Pgm3 (F6RYU4)
